# Protein biosynthesis > translation elongation > eEF2 mRNA-translocation factor activity

Organism: Oropetium thomaeum
Source: MapMan bin assignment (PLAZA 5.0)

Protein biosynthesis > translation elongation > eEF2 mRNA-translocation factor activity > mRNA-translocation factor (eEF2) (4):
Ot_Chr1_g11297 Ot_Chr1_gn30519 Ot_Chr3_g11799 Ot_Chr3_g12420

Protein biosynthesis > translation elongation > eEF2 mRNA-translocation factor activity > regulatory eEF2 diphthamide-modification (9):
Ot_Chr1_g04625, Ot_Chr1_gn30617, Ot_Chr2_g05667, Ot_Chr4_g07800, Ot_Chr4_g08339, Ot_Chr4_g26641, Ot_Chr6_g12060, Ot_Un141_g04586, Ot_Un98_gn41174

Identifier: 17.5.2
Parent bin: Protein biosynthesis > translation elongation
Child terms with annotated genes: Protein biosynthesis > translation elongation > eEF2 mRNA-translocation factor activity > mRNA-translocation factor (eEF2) (4); Protein biosynthesis > translation elongation > eEF2 mRNA-translocation factor activity > regulatory eEF2 diphthamide-modification (9)
